L-tyrosine biosynthesis in Lachnoanaerobaculum orale

Class: Amino-acid biosynthesis. Proteins placed by automatic annotation (unreviewed entries).

Sub-pathway: (4-hydroxyphenyl)pyruvate from prephenate (NAD(+) route)
Step 1 of 1: prephenate dehydrogenase (EC 1.3.1.12). Genes: EHW90_07485 (A0A3P3Q6H0)
  prephenate + NAD(+) = 3-(4-hydroxyphenyl)pyruvate + CO2 + NADH [RHEA:13869]
